Organism: Rattus norvegicus (translated from human by orthology)
Evidence: text mining, prediction, high-throughput screens or automatic expansion of pathway diagrams; not curated as such by hand

Text-mined or predicted regulation:
Transcription factors without a cited paper, each regulates transcription of [this gene product]: A0A8I5ZMQ8, E2f4, Fos, Tfap2c [PAZAR, DoRothEA confidence D]; A0A8I6GBK7, Zfp1007l1, Zfp273l-ps1 [ReMap, DoRothEA confidence D]; Esr2 [HOCOMOCO, JASPAR, ReMap, DoRothEA confidence C]; Tal1 [ENCODE-proximal]

Target: A6JNQ6
Identifier: A6JNQ6